Escherichia coli Nissle 1917: enzymatic reactions outside pathways, EC 1.13

Source: ECOL316435-WGSCyc

Reactions:
- 4-hydroxyphenylpyruvate + oxygen <=> CO2 + homogentisate (EC 1.13.11.27; 4-HYDROXYPHENYLPYRUVATE-DIOXYGENASE-RXN)
   enzyme: 4-hydroxyphenylpyruvate dioxygenase, encoded by GNBM-2783
- 2-oxo-3-phenylpropanoate + oxygen <=> 2-hydroxyphenylacetate + CO2 (EC 1.13.11.27; RXN-10815)
   enzyme: 4-hydroxyphenylpyruvate dioxygenase, encoded by GNBM-2783
